# Riboflavin metabolism - Nocardia farcinica IFM 10152
KEGG pathway nfa00740
Organism: Nocardia farcinica IFM 10152 (Prokaryotes > Bacteria > Actinomycetota > Nocardia)
Derived from the reference map by orthology, which does not show that the pathway is active here.
Class: Metabolism > Metabolism of cofactors and vitamins

Riboflavin biosynthesis, plants and bacteria, GTP => riboflavin/FMN/FAD (module M00125, partly present):
(1) GTP => 2,5-Diamino-6-(5-phospho-D-ribosylamino)pyrimidin-4(3H)-one. GTP + 4 H2O <=> Formate + 2,5-Diamino-6-(5-phospho-D-ribosylamino)pyrimidin-4(3H)-one + 2 Orthophosphate (R00425, EC 3.5.4.25). Catalysed by GTP cyclohydrolase II: NFA_29130; 3,4-dihydroxy 2-butanone 4-phosphate synthase / GTP cyclohydrolase II: ribBA (NFA_36000).
(2) 2,5-Diamino-6-(5-phospho-D-ribosylamino)pyrimidin-4(3H)-one => 5-Amino-6-(5'-phosphoribosylamino)uracil. Reaction R03459. No gene is listed for this step.
(3) 5-Amino-6-(5'-phosphoribosylamino)uracil => 5-Amino-6-(5'-phospho-D-ribitylamino)uracil. Reaction R03458. No gene is listed for this step.
(4) 5-Amino-6-(5'-phospho-D-ribitylamino)uracil => 5-Amino-6-(1-D-ribitylamino)uracil. Reaction R07280. No gene is listed for this step.
(5) New starting compound: D-Ribulose 5-phosphate => L-3,4-Dihydroxybutan-2-one 4-phosphate. D-Ribulose 5-phosphate <=> L-3,4-Dihydroxybutan-2-one 4-phosphate + Formate (R07281, EC 4.1.99.12). Catalysed by 3,4-dihydroxy 2-butanone 4-phosphate synthase / GTP cyclohydrolase II: ribBA.
(6) 5-Amino-6-(1-D-ribitylamino)uracil + L-3,4-Dihydroxybutan-2-one 4-phosphate => 6,7-Dimethyl-8-(D-ribityl)lumazine. 5-Amino-6-(1-D-ribitylamino)uracil + L-3,4-Dihydroxybutan-2-one 4-phosphate <=> 6,7-Dimethyl-8-(D-ribityl)lumazine + 2 H2O + Orthophosphate (R04457, EC 2.5.1.78). Catalysed by 6,7-dimethyl-8-ribityllumazine synthase: ribH2 (NFA_16640), ribH (NFA_35990).
(7) 6,7-Dimethyl-8-(D-ribityl)lumazine => Riboflavin. 2 6,7-Dimethyl-8-(D-ribityl)lumazine <=> Riboflavin + 5-Amino-6-(1-D-ribitylamino)uracil (R00066, EC 2.5.1.9). Catalysed by riboflavin synthase: ribE (NFA_36010).
(8) Riboflavin => FMN. ATP + Riboflavin <=> ADP + FMN (R00549, EC 2.7.1.26). Catalysed by riboflavin kinase / FMN adenylyltransferase: ribF (NFA_38900).
(9) FMN => FAD. ATP + FMN <=> Diphosphate + FAD (R00161, EC 2.7.7.2). Catalysed by riboflavin kinase / FMN adenylyltransferase: ribF.

Further reactions:
* FMN => Riboflavin. FMN + H2O <=> Riboflavin + Orthophosphate (R00548, EC 3.1.3.2). Catalysed by tartrate-resistant acid phosphatase type 5: NFA_44820.
* FMN => Reduced FMN. Reduced FMN + NAD+ <=> FMN + NADH + H+ (R05705, EC 1.5.1.36). Catalysed by flavin reductase (NADH): NFA_28410.
* Reduced FMN => Dimethylbenzimidazole. Reduced FMN + Oxygen <=> Dimethylbenzimidazole + D-Erythrose 4-phosphate + H2O (R09083, EC 1.13.11.79). Catalysed by 5,6-dimethylbenzimidazole synthase: NFA_46050.
* FMN => Reduced FMN. Reduced FMN + NADP+ <=> FMN + NADPH + H+ (R05706, EC 1.5.1.38). Catalysed by FMN reductase: NFA_23490, NFA_54320.
* Riboflavin => Reduced riboflavin. Reduced riboflavin + NAD+ <=> Riboflavin + NADH + H+ (R09750, EC 1.5.1.36). Catalysed by flavin reductase (NADH): NFA_28410.
* FAD => FADH2. FADH2 + NAD+ <=> FAD + NADH + H+ (R09748, EC 1.5.1.36). Catalysed by flavin reductase (NADH): NFA_28410.
